Protein homeostasis > ubiquitin-proteasome system > 26S proteasome > 20S core particle > beta-type components
Lactuca sativa, MapMan bin assignment (PLAZA 5.0)

Identifier: 19.2.5.1.2
Parent bin: Protein homeostasis > ubiquitin-proteasome system > 26S proteasome > 20S core particle
Child terms with annotated genes: Protein homeostasis > ubiquitin-proteasome system > 26S proteasome > 20S core particle > beta-type components > component beta type-1 (1); Protein homeostasis > ubiquitin-proteasome system > 26S proteasome > 20S core particle > beta-type components > component beta type-2 (2); Protein homeostasis > ubiquitin-proteasome system > 26S proteasome > 20S core particle > beta-type components > component beta type-3 (2); Protein homeostasis > ubiquitin-proteasome system > 26S proteasome > 20S core particle > beta-type components > component beta type-4 (1); Protein homeostasis > ubiquitin-proteasome system > 26S proteasome > 20S core particle > beta-type components > component beta type-5 (2); Protein homeostasis > ubiquitin-proteasome system > 26S proteasome > 20S core particle > beta-type components > component beta type-6 (2); Protein homeostasis > ubiquitin-proteasome system > 26S proteasome > 20S core particle > beta-type components > component beta type-7 (2)

Protein homeostasis > ubiquitin-proteasome system > 26S proteasome > 20S core particle > beta-type components > component beta type-1 (1):
Lsat_1_v5_gn_5_56460

Protein homeostasis > ubiquitin-proteasome system > 26S proteasome > 20S core particle > beta-type components > component beta type-2 (2):
Lsat_1_v5_gn_3_30120, Lsat_1_v5_gn_8_32720

Protein homeostasis > ubiquitin-proteasome system > 26S proteasome > 20S core particle > beta-type components > component beta type-3 (2):
- Lsat_1_v5_gn_1_128760
- Lsat_1_v5_gn_6_110200

Protein homeostasis > ubiquitin-proteasome system > 26S proteasome > 20S core particle > beta-type components > component beta type-4 (1):
- Lsat_1_v5_gn_4_26160

Protein homeostasis > ubiquitin-proteasome system > 26S proteasome > 20S core particle > beta-type components > component beta type-5 (2):
Lsat_1_v5_gn_8_149501, Lsat_1_v5_gn_3_130100

Protein homeostasis > ubiquitin-proteasome system > 26S proteasome > 20S core particle > beta-type components > component beta type-6 (2):
Lsat_1_v5_gn_3_132000, Lsat_1_v5_gn_4_40961

Protein homeostasis > ubiquitin-proteasome system > 26S proteasome > 20S core particle > beta-type components > component beta type-7 (2):
Lsat_1_v5_gn_1_9460 Lsat_1_v5_gn_6_97280
